Thiamine metabolism - Pseudolactococcus carnosus
KEGG pathway lcar00730
Organism: Pseudolactococcus carnosus (Prokaryotes > Bacteria > Bacilli > Pseudolactococcus)
The steps and any description are KEGG's general ones. This genome's genes are matched to them by orthology.
Class: Metabolism > Metabolism of cofactors and vitamins

Reactions:
  Adenylyl-[sulfur-carrier protein] => Thiocarboxy-[sulfur-carrier protein]. [Enzyme]-S-sulfanylcysteine + Adenylyl-[sulfur-carrier protein] + Reduced acceptor <=> AMP + Thiocarboxy-[sulfur-carrier protein] + [Enzyme]-cysteine + Acceptor (R07461, EC 2.8.1.4). Catalysed by tRNA uracil 4-sulfurtransferase: BHS00_00825.
  Thiamin monophosphate => Thiamine. Thiamin monophosphate + H2O <=> Thiamine + Orthophosphate (R02135, EC 3.1.3.100). Catalysed by ribosome biogenesis GTPase / thiamine phosphate phosphatase: BHS00_07630.
  Thiamine => Thiamin diphosphate. ATP + Thiamine <=> AMP + Thiamin diphosphate (R00619, EC 2.7.6.2). Catalysed by thiamine pyrophosphokinase: BHS00_03955.
  Thiamin diphosphate => Thiamin monophosphate. Thiamin diphosphate + H2O <=> Thiamin monophosphate + Orthophosphate (R00615, EC 3.6.1.-). Catalysed by ribosome biogenesis GTPase / thiamine phosphate phosphatase: BHS00_07630.
  Thiamin diphosphate => Thiamin triphosphate. Thiamin diphosphate + ADP <=> Thiamin triphosphate + AMP (R11319, EC 2.7.4.3). Catalysed by adenylate kinase: BHS00_09315.
  [Enzyme]-cysteine + L-Cysteine => [Enzyme]-S-sulfanylcysteine. [Enzyme]-cysteine + L-Cysteine <=> [Enzyme]-S-sulfanylcysteine + L-Alanine (R07460, EC 2.8.1.7). Catalysed by cysteine desulfurase: BHS00_00820, BHS00_07530.
